reductive TCA cycle I in Minicystis rosea
Subsystem of Minicystis-rosea (paromita98/RECONSTRUCTION-OF-GENOME-SCALE-METABOLIC-MODEL), a genome-scale metabolic model of Minicystis rosea. It holds 29 reactions and 8 genes.

reaction | equation | compartment | EC | gene rule | PMID
(S)-malate:NAD+ oxidoreductase | NAD + L-Malate <-> H+ + NADH + Oxaloacetate | cytosol | 1.1.1.37 | NZ_CP016211_1_13139502_13138576 | -
(S)-malate hydro-lyase (fumarate-forming) | L-Malate <-> H2O + Fumarate | cytosol | 4.2.1.2 | NZ_CP016211_1_11113102_11111726 or NZ_CP016211_1_14365891_14364290 or NZ_CP016211_1_1559109_1557739 | -
fumarate reductase | Fumarate + Menaquinol 8 -> Succinate + Menaquinone 8 | cytosol | 1.3.5.1 | NZ_CP016211_1_10595290_10594667 or NZ_CP016211_1_7375714_7374044 | -
Succinate:CoA ligase (ADP-forming) | ATP + CoA + Succinate <-> ADP + Phosphate + Succinyl-CoA | cytosol | 6.2.1.5 | NZ_CP016211_1_10064268_10063198 | -
2-oxoglutarate synthase | CO2 + H+ + Succinyl-CoA + 2 Reducedferredoxin <-> 2-Oxoglutarate + CoA + 2 Oxidizedferredoxin | cytosol | 1.2.7.3, 1.2.7.9 | - | -
pyruvate ferredoxin oxidoreductase | CO2 + H+ + Acetyl-CoA + 2 Reducedferredoxin <-> Pyruvate + CoA + 2 Oxidizedferredoxin | cytosol | 1.2.7.1, 1.2.7.2 | - | -
Pyruvate:carbon-dioxide ligase (ADP-forming) | Pyruvate + ATP + H2CO3 -> H+ + ADP + Phosphate + Oxaloacetate | cytosol | 6.4.1.1 | - | -
PDH2 | Pyruvate + 2 H+ + CoA + FMN -> CO2 + Acetyl-CoA + FMNH2 | cytosol | 1.2.7.1, 1.2.7.2 | - | -
2-oxobutanoate:ferredoxin 2-oxidoreductase (CoA-propionylating) | CoA + 2-Oxobutyrate + 2 Oxidizedferredoxin -> CO2 + H+ + Propionyl-CoA + 2 Reducedferredoxin | cytosol | 1.2.7.1, 1.2.7.2 | - | -
fumarate reductase complex (i.e. FRD, involved in anaerobic respiration, repressed in aerobic respiration) | Succinate + Ubiquinone-8 -> Fumarate + Ubiquinol-8 | cytosol | 1.3.5.1 | NZ_CP016211_1_10595290_10594667 or NZ_CP016211_1_7375714_7374044 | -
fumarate reductase | Fumarate + 2-Demethylmenaquinol 8 -> Succinate + 2-Demethylmenaquinone 8 | cytosol | 1.3.5.1 | NZ_CP016211_1_10595290_10594667 or NZ_CP016211_1_7375714_7374044 | -
Succinic dehydrogenase | Succinate + Ubiquinone-6 -> Fumarate + Ubiquinol-6 | cytosol | 1.3.5.1 | NZ_CP016211_1_10595290_10594667 or NZ_CP016211_1_7375714_7374044 | -
succinate dehydrogenase (menaquinol 7:0 proton) | Fumarate [cytosol] + mql7 [extracellular space] <-> Succinate [cytosol] + Menaquinone 7 [extracellular space] | several | 1.3.5.1 | NZ_CP016211_1_10595290_10594667 or NZ_CP016211_1_7375714_7374044 | -
succinate dehydrogenase (methylmenaquinol 7: 0proton) | Fumarate [cytosol] + methymenaquinol 7 [extracellular space] -> Succinate [cytosol] + methylmenaquinone 7 [extracellular space] | several | 1.3.5.1 | NZ_CP016211_1_10595290_10594667 or NZ_CP016211_1_7375714_7374044 | -
citrate hydroxymutase | Citrate <-> Isocitrate | cytosol | 4.2.1.3, 4.2.1.4 | - | -
Isocitrate:NADP+ oxidoreductase (decarboxylating) | NADP + Isocitrate -> CO2 + 2-Oxoglutarate + NADPH | cytosol | 1.1.1.42 | NZ_CP016211_1_8034820_8033525 | -
Isocitrate:NADP+ oxidoreductase (decarboxylating) | NADP + Isocitrate <-> H+ + NADPH + Oxalosuccinate | cytosol | 1.1.1.42 | NZ_CP016211_1_8034820_8033525 | -
oxalosuccinate carboxy-lyase (2-oxoglutarate-forming) | H+ + Oxalosuccinate -> CO2 + 2-Oxoglutarate | cytosol | 1.1.1.42 | NZ_CP016211_1_8034820_8033525 | -
Isocitrate:NADP+ oxidoreductase | NADP + D-threo-Isocitric acid <-> H+ + NADPH + Oxalosuccinate | cytosol | 1.1.1.42 | NZ_CP016211_1_8034820_8033525 | -
Isocitrate:NADP+ oxidoreductase | NADP + D-erythro-Isocitric acid <-> H+ + NADPH + Oxalosuccinate | cytosol | 1.1.1.42 | NZ_CP016211_1_8034820_8033525 | -
isocitrate hydro-lyase (cis-aconitate-forming) | Isocitrate <-> H2O + cis-Aconitate | cytosol | 4.2.1.3, 4.2.1.4 | - | -
citrate hydro-lyase (cis-aconitate-forming) | Citrate <-> H2O + cis-Aconitate | cytosol | 4.2.1.3, 4.2.1.4 | - | -
isocitrate hydro-lyase (cis-aconitate-forming) | D-threo-Isocitric acid <-> H2O + cis-Aconitate | cytosol | 4.2.1.3, 4.2.1.4 | - | -
isocitrate hydro-lyase (cis-aconitate-forming) | D-erythro-Isocitric acid <-> H2O + cis-Aconitate | cytosol | 4.2.1.3, 4.2.1.4 | - | -
Itaconate:CoA ligase (ADP-forming) | H+ + ATP + CoA + Itaconate <-> ADP + Phosphate + Itaconyl-CoA | cytosol | 6.2.1.5 | NZ_CP016211_1_10064268_10063198 | -
citrate hydroxymutase | Citrate <-> D-threo-Isocitric acid | cytosol | 4.2.1.3, 4.2.1.4 | - | -
Isocitrate:NADP+ oxidoreductase (decarboxylating) | NADP + D-threo-Isocitric acid -> CO2 + 2-Oxoglutarate + NADPH | cytosol | 1.1.1.42 | NZ_CP016211_1_8034820_8033525 | -
citrate hydroxymutase | Citrate <-> D-erythro-Isocitric acid | cytosol | 4.2.1.3, 4.2.1.4 | - | -
Isocitrate:NADP+ oxidoreductase (decarboxylating) | NADP + D-erythro-Isocitric acid -> CO2 + 2-Oxoglutarate + NADPH | cytosol | 1.1.1.42 | NZ_CP016211_1_8034820_8033525 | -